AGORA2 Eggerthella lenta 28B: Ubiquinone and other terpenoid-quinone biosynthesis
Organism: Eggerthella lenta 28B
24 reactions and 10 genes.

reaction | equation | compartment | EC | gene rule | PMID
Chorismate pyruvate lyase | chorismate → 4-hydroxybenzoate + Pyruvate | cytosol | 4.1.3.40 | - | -
Hydroxybenzoate octaprenyltransferase | 4-hydroxybenzoate + all-trans-Octaprenyl diphosphate → 3-Octaprenyl-4-hydroxybenzoate + Diphosphate | cytosol | 2.5.1.39 | - | -
Octaprenyl-hydroxybenzoate decarboxylase | 3-Octaprenyl-4-hydroxybenzoate + H+ → 2-Octaprenylphenol + CO2 | cytosol | 4.1.1.- | - | -
2-Octaprenylphenol hydroxylase (anaerobic) | 2-Octaprenylphenol + 2 ATP + 3 H2O + NAD+ → 2-Octaprenyl-6-hydroxyphenol + 2 ADP + 3 H+ + NADH + 2 phosphate | cytosol | - | - | -
2-octaprenyl-6-hydroxyphenol methylase | 2-Octaprenyl-6-hydroxyphenol + S-Adenosyl-L-methionine → 2-Octaprenyl-6-methoxyphenol + S-Adenosyl-L-homocysteine + H+ | cytosol | 2.1.1.222, 2.1.1.64 | - | -
2-octaprenyl-6-methoxyphenol hydroxylase (anaerobic) | 2-Octaprenyl-6-methoxyphenol + 2 ATP + 3 H2O + NAD+ → 2-Octaprenyl-6-methoxy-1,4-benzoquinol + 2 ADP + 3 H+ + NADH + 2 phosphate | cytosol | 1.14.13.- | - | -
2-Octaprenyl-6-methoxy-benzoquinol methylase | 2-Octaprenyl-6-methoxy-1,4-benzoquinol + S-Adenosyl-L-methionine → 2-Octaprenyl-3-methyl-6-methoxy- 1,4-benzoquinol + S-Adenosyl-L-homocysteine + H+ | cytosol | 2.1.1.201 | - | -
2-Octaprenyl-3-methyl-6-methoxy-1,4-benzoquinol hydroxylase (anaerobic) | 2-Octaprenyl-3-methyl-6-methoxy- 1,4-benzoquinol + 2 ATP + 3 H2O + NAD+ → 2-Octaprenyl-3-methyl-5-hydroxy-6-methoxy-1,4-benzoquinol + 2 ADP + 3 H+ + NADH + 2 phosphate | cytosol | 1.14.13.- | - | -
3-Dimethylubiquinonol 3-methyltransferase | 2-Octaprenyl-3-methyl-5-hydroxy-6-methoxy-1,4-benzoquinol + S-Adenosyl-L-methionine → S-Adenosyl-L-homocysteine + H+ + Ubiquinol-8 | cytosol | 2.1.1.64 | - | -
S-adenosylmethione,2-demthylmenaquinone methyltransferase (menaquinone 7) | S-Adenosyl-L-homocysteine + Menaquinol 7 + NADP+ → 2-Demethylmenaquinone 7 + S-Adenosyl-L-methionine + NADPH | cytosol | - | - | -
1,4-dihydroxy-2-naphthoate polyprenyltransferase | 2-Demethylmenaquinone 7 + CO2 + NADH + Diphosphate → 1,4-Dihydroxy-2-naphthoate + all-trans-Heptaprenyl diphosphate + NAD+ | cytosol | 2.5.1.74 | - | -
1,4-dihydroxy-2-naphthoate octaprenyltransferase | 1,4-Dihydroxy-2-naphthoate + all-trans-Octaprenyl diphosphate → 2-Demethylmenaquinone 8 + CO2 + H+ + Diphosphate | cytosol | - | - | -
S-adenosylmethione:2-demthylmenaquinone methyltransferase (menaquinone 8) | 2-Demethylmenaquinone 8 + S-Adenosyl-L-methionine ⇌ S-Adenosyl-L-homocysteine + H+ + Menaquinone 8 | cytosol | - | - | -
1,4-dihydroxy-2-naphthoate octaprenyltransferase | 1,4-Dihydroxy-2-naphthoate + H+ + all-trans-Octaprenyl diphosphate → 2-Demethylmenaquinol 8 + CO2 + Diphosphate | cytosol | 2.5.1.74 | - | -
S-adenosylmethione:2-demthylmenaquinole methyltransferase (menaquinone 8) | 2-Demethylmenaquinol 8 + S-Adenosyl-L-methionine → S-Adenosyl-L-homocysteine + H+ + Menaquinol 8 | cytosol | 2.1.1.163 | - | -
2 succinyl 6 hydroxy 2 4 cyclohexadiene 1 carboxylate synthase | 2-Oxoglutarate + H+ + Isochorismate ⇌ 2-Succinyl-6-hydroxy-2,4-cyclohexadiene-1-carboxylate + CO2 + Pyruvate | cytosol | 4.2.99.20, 2.2.1.9 | - | -
O-succinylbenzoate-CoA synthase | 2-Succinyl-6-hydroxy-2,4-cyclohexadiene-1-carboxylate → H2O + o-Succinylbenzoate | cytosol | 4.2.1.- | - | -
o-succinylbenzoate-CoA ligase | ATP + CoA + o-Succinylbenzoate → AMP + Diphosphate + O-Succinylbenzoyl-CoA | cytosol | 6.2.1.26 | Eggerthella_lenta_28B.CDS.1658 or Eggerthella_lenta_28B.CDS.1658_CDS | -
1,4-dihydroxy-2-naphthoyl-CoA synthase | H+ + O-Succinylbenzoyl-CoA → 1,4-Dihydroxy-2-naphthoyl-CoA + H2O | cytosol | - | Eggerthella_lenta_28B.CDS.1657_CDS or Eggerthella_lenta_28B.CDS.1657 | -
1,4-dihydroxy-2-naphthoyl-CoA hydrolase | 1,4-Dihydroxy-2-naphthoyl-CoA + H2O → CoA + 1,4-Dihydroxy-2-naphthoate + H+ | cytosol | - | - | -
naphthoate synthase | O-Succinylbenzoyl-CoA → CoA + 1,4-Dihydroxy-2-naphthoate | cytosol | 4.1.3.36 | Eggerthella_lenta_28B.CDS.1657 or Eggerthella_lenta_28B.CDS.1657_CDS | -
isochorismate synthase | chorismate ⇌ Isochorismate | cytosol | 5.4.99.6 | (Eggerthella_lenta_28B.CDS.1651_CDS or Eggerthella_lenta_28B.CDS.1651) or (Eggerthella_lenta_28B.CDS.1651_CDS or Eggerthella_lenta_28B.CDS.1651) or (Eggerthella_lenta_28B.CDS.1651_CDS or Eggerthella_lenta_28B.CDS.1651) | -
2-succinyl-5-enolpyruvyl-6-hydroxy-3-cyclohexene-1-carboxylic-acid synthase | 2-Oxoglutarate + H+ + Isochorismate → 2-Succinyl-5-enolpyruvyl-6-hydroxy-3-cyclohexene-1-carboxylate + CO2 | cytosol | 2.2.1.9 | Eggerthella_lenta_28B.CDS.1652_CDS or Eggerthella_lenta_28B.CDS.1652 | -
2-succinyl-6-hydroxy-2,4-cyclohexadiene-1-carboxylate synthase | 2-Succinyl-5-enolpyruvyl-6-hydroxy-3-cyclohexene-1-carboxylate → 2-Succinyl-6-hydroxy-2,4-cyclohexadiene-1-carboxylate + Pyruvate | cytosol | 4.2.99.20 | Eggerthella_lenta_28B.CDS.1653 or Eggerthella_lenta_28B.CDS.1653_CDS | -